One subsystem of EMBL GEMs Roseivivax lentus DSM 29430, a genome-scale metabolic model of Roseivivax lentus DSM 29430: 3 reactions and 1 gene.
The model file names no subsystems; reactions are grouped by the subsystem or pathway that their identifiers have in BiGG, VMH, KEGG or MetaCyc, so a group may be only a fragment of its pathway.

reaction | equation | compartment | EC | gene rule | PMID
FmnRD dependent monooxygenase  methanesulfonate | Methanesulfonate + O2 + Flavin mononucleotide reduced → Formaldehyde + FMN + H+ + H2O + Sulfite | cytosol | - | WP_076450704.1 | -
FMN dependent monooxygenase  hexanesulfonate | O2 + Flavin mononucleotide reduced + Hexanesulfonate → FMN + H+ + H2O + Sulfite + Hexanal | cytosol | - | WP_076450704.1 | -
FMN dependent monooxygenase  taurine | O2 + Taurine + Flavin mononucleotide reduced → FMN + H+ + H2O + Sulfite + Aminoacetaldehyde | cytosol | - | WP_076450704.1 | -

Subsystem: Phosphate and sulfur